Organism: Saitozyma podzolica. Proteins placed by automatic annotation (unreviewed entries).

Sub-pathway: (S)-3-hydroxy-3-methylglutaryl-CoA from 3-isovaleryl-CoA
Step 2 of 3: methylcrotonoyl-CoA carboxylase (EC 6.4.1.4). Genes: EHS25_004291 (A0A427YTM3)
  3-methylbut-2-enoyl-CoA + hydrogencarbonate + ATP = 3-methyl-(2E)-glutaconyl-CoA + ADP + phosphate + H(+) [RHEA:13589]

Pathway: L-leucine degradation (amino-acid degradation) in Saitozyma podzolica.
